L-methionine biosynthesis via de novo pathway in Companilactobacillus allii

Class: Amino-acid biosynthesis. Proteins placed by automatic annotation (unreviewed entries).

Sub-pathway: L-homoserine from L-aspartate
Step 1 of 3: aspartate kinase (EC 2.7.2.4). Genes: BTM29_07490 (A0A1P8Q3H0)
  L-aspartate + ATP = 4-phospho-L-aspartate + ADP [RHEA:23776]
Step 2 of 3: aspartate-semialdehyde dehydrogenase (EC 1.2.1.11). Genes: asd (BTM29_07530, A0A1P8Q3H6)
  L-aspartate 4-semialdehyde + phosphate + NADP(+) = 4-phospho-L-aspartate + NADPH + H(+) [RHEA:24284]
